Organism: Vitis vinifera
Source: PlantRegMap (part 4 of 4)
Method: promoter scan with the factor's binding motif, no further support

Genes with the motif in their promoter, continued:
GSVIVG01000917001, GSVIVG01037676001, GSVIVG01026299001, GSVIVG01001779001, GSVIVG01031804001, GSVIVG01032048001, GSVIVG01022208001, GSVIVG01024351001, GSVIVG01035527001, GSVIVG01033396001, GSVIVG01021251001, GSVIVG01008619001, GSVIVG01024794001, GSVIVG01015449001, GSVIVG01037855001, GSVIVG01031806001, GSVIVG01005087001, GSVIVG01012142001, GSVIVG01000077001, GSVIVG01010896001, GSVIVG01013268001, GSVIVG01007791001, GSVIVG01014147001, GSVIVG01022424001, GSVIVG01033411001,
GSVIVG01037397001, GSVIVG01015280001, GSVIVG01014236001, GSVIVG01019096001, GSVIVG01001114001, GSVIVG01019967001, GSVIVG01015177001, GSVIVG01034066001, GSVIVG01022901001, GSVIVG01000056001, GSVIVG01028637001, GSVIVG01000012001, GSVIVG01000421001, GSVIVG01034648001, GSVIVG01003763001, GSVIVG01010180001, GSVIVG01035416001, GSVIVG01002112001, GSVIVG01033497001, GSVIVG01035462001, GSVIVG01007646001, GSVIVG01037859001, GSVIVG01038754001, GSVIVG01005708001, GSVIVG01000800001,
GSVIVG01025046001, GSVIVG01008888001, GSVIVG01016762001, GSVIVG01011867001, GSVIVG01000338001, GSVIVG01018118001, GSVIVG01024791001, GSVIVG01027898001, GSVIVG01009336001, GSVIVG01000524001, GSVIVG01030931001, GSVIVG01022381001, GSVIVG01037697001, GSVIVG01037260001, GSVIVG01012604001, GSVIVG01022452001, GSVIVG01013081001, GSVIVG01033236001, GSVIVG01025212001, GSVIVG01017424001, GSVIVG01032309001, GSVIVG01024825001, GSVIVG01000858001, GSVIVG01017080001, GSVIVG01031721001,
GSVIVG01001160001, GSVIVG01029230001, GSVIVG01015385001, GSVIVG01028713001, GSVIVG01006741001, GSVIVG01027093001, GSVIVG01027508001, GSVIVG01000017001, GSVIVG01005030001, GSVIVG01031884001, GSVIVG01009761001, GSVIVG01010354001, GSVIVG01033749001, GSVIVG01033442001, GSVIVG01024440001, GSVIVG01032027001, GSVIVG01032088001, GSVIVG01008847001, GSVIVG01023710001, GSVIVG01011390001, GSVIVG01027465001, GSVIVG01007481001, GSVIVG01023131001, GSVIVG01019666001, GSVIVG01024687001,
GSVIVG01030770001, GSVIVG01011950001, GSVIVG01007038001, GSVIVG01032564001, GSVIVG01031160001, GSVIVG01031490001, GSVIVG01035802001, GSVIVG01006142001, GSVIVG01029248001, GSVIVG01011098001, GSVIVG01013374001, GSVIVG01013419001, GSVIVG01007626001, GSVIVG01024578001, GSVIVG01010942001, GSVIVG01013469001, GSVIVG01019969001, GSVIVG01019504001, GSVIVG01009467001, GSVIVG01016885001, GSVIVG01034279001, GSVIVG01015579001, GSVIVG01009070001, GSVIVG01010187001, GSVIVG01001973001,
GSVIVG01023872001, GSVIVG01015524001, GSVIVG01028547001, GSVIVG01024832001, GSVIVG01013440001, GSVIVG01028234001, GSVIVG01013363001, GSVIVG01006332001, GSVIVG01023137001, GSVIVG01011464001, GSVIVG01008301001, GSVIVG01021182001, GSVIVG01036828001, GSVIVG01018728001, GSVIVG01015023001, GSVIVG01027832001, GSVIVG01018119001, GSVIVG01009802001, GSVIVG01019976001, GSVIVG01034956001, GSVIVG01031222001, GSVIVG01012862001, GSVIVG01017062001, GSVIVG01022898001, GSVIVG01033939001,
GSVIVG01014990001, GSVIVG01023498001, GSVIVG01036437001, GSVIVG01016344001, GSVIVG01032657001, GSVIVG01029946001, GSVIVG01023269001, GSVIVG01024782001, GSVIVG01008948001, GSVIVG01008805001, GSVIVG01016631001, GSVIVG01037398001, GSVIVG01029985001, GSVIVG01031451001, GSVIVG01001248001, GSVIVG01022798001, GSVIVG01018670001, GSVIVG01009486001, GSVIVG01013027001, GSVIVG01010598001, GSVIVG01025929001, GSVIVG01016751001, GSVIVG01024658001, GSVIVG01020776001, GSVIVG01025201001,
GSVIVG01013803001, GSVIVG01035889001, GSVIVG01013718001, GSVIVG01000761001, GSVIVG01011089001, GSVIVG01035885001, GSVIVG01002447001, GSVIVG01016210001, GSVIVG01007732001, GSVIVG01000079001, GSVIVG01022675001, GSVIVG01011401001, GSVIVG01009025001, GSVIVG01017278001, GSVIVG01035772001, GSVIVG01031461001, GSVIVG01007966001, GSVIVG01008252001, GSVIVG01034017001, GSVIVG01005061001, GSVIVG01023917001, GSVIVG01002010001, GSVIVG01028431001, GSVIVG01015143001, GSVIVG01009062001,
GSVIVG01001163001, GSVIVG01032092001, GSVIVG01003591001, GSVIVG01009330001, GSVIVG01024575001, GSVIVG01036223001, GSVIVG01021906001, GSVIVG01034109001, GSVIVG01025206001, GSVIVG01006445001, GSVIVG01000819001, GSVIVG01024702001, GSVIVG01006719001, GSVIVG01022212001, GSVIVG01017381001, GSVIVG01022868001, GSVIVG01006151001, GSVIVG01000053001, GSVIVG01036936001, GSVIVG01032626001, GSVIVG01008406001, GSVIVG01022479001, GSVIVG01023274001, GSVIVG01000211001, GSVIVG01019282001,
GSVIVG01033842001, GSVIVG01018638001, GSVIVG01022480001, GSVIVG01031179001, GSVIVG01024534001, GSVIVG01008475001, GSVIVG01011313001, GSVIVG01015083001, GSVIVG01027600001, GSVIVG01024741001, GSVIVG01013793001, GSVIVG01015531001, GSVIVG01013156001, GSVIVG01021428001, GSVIVG01029179001, GSVIVG01032495001, GSVIVG01011804001, GSVIVG01038629001, GSVIVG01032833001, GSVIVG01008305001, GSVIVG01027176001, GSVIVG01007569001, GSVIVG01013107001, GSVIVG01028295001, GSVIVG01031904001,
GSVIVG01023995001, GSVIVG01020478001, GSVIVG01032860001, GSVIVG01013517001, GSVIVG01036664001, GSVIVG01001005001, GSVIVG01009821001, GSVIVG01018743001, GSVIVG01034003001, GSVIVG01032608001, GSVIVG01023383001, GSVIVG01032264001, GSVIVG01009199001, GSVIVG01018178001, GSVIVG01023075001, GSVIVG01017847001, GSVIVG01020732001, GSVIVG01025950001, GSVIVG01016796001, GSVIVG01019686001, GSVIVG01038630001, GSVIVG01027572001, GSVIVG01031031001, GSVIVG01024396001, GSVIVG01027552001,
GSVIVG01029731001, GSVIVG01018300001, GSVIVG01034993001, GSVIVG01013686001, GSVIVG01022883001, GSVIVG01027182001, GSVIVG01035933001, GSVIVG01031306001, GSVIVG01014535001, GSVIVG01025404001, GSVIVG01038598001, GSVIVG01004521001, GSVIVG01019824001, GSVIVG01003871001, GSVIVG01036044001, GSVIVG01014448001, GSVIVG01018767001, GSVIVG01002897001, GSVIVG01018574001, GSVIVG01029529001, GSVIVG01027862001, GSVIVG01015100001, GSVIVG01037194001, GSVIVG01027184001, GSVIVG01026770001,
GSVIVG01013446001, GSVIVG01022924001, GSVIVG01013234001, GSVIVG01030311001, GSVIVG01015967001, GSVIVG01024817001, GSVIVG01015264001, GSVIVG01031718001, GSVIVG01032998001, GSVIVG01011123001, GSVIVG01023840001, GSVIVG01024383001, GSVIVG01012116001, GSVIVG01036669001, GSVIVG01037362001, GSVIVG01018450001, GSVIVG01008105001, GSVIVG01025948001, GSVIVG01021276001, GSVIVG01032251001, GSVIVG01020651001, GSVIVG01018226001, GSVIVG01022423001, GSVIVG01005056001, GSVIVG01027083001,
GSVIVG01011911001, GSVIVG01010086001, GSVIVG01035909001, GSVIVG01020217001, GSVIVG01016979001, GSVIVG01022885001, GSVIVG01023238001, GSVIVG01037402001, GSVIVG01029546001, GSVIVG01001406001, GSVIVG01008931001, GSVIVG01002073001, GSVIVG01025606001, GSVIVG01033876001, GSVIVG01022377001, GSVIVG01033644001, GSVIVG01006968001, GSVIVG01016115001, GSVIVG01015121001, GSVIVG01037430001, GSVIVG01028736001, GSVIVG01032269001, GSVIVG01032488001, GSVIVG01025564001, GSVIVG01014092001,
GSVIVG01001629001, GSVIVG01030815001, GSVIVG01013215001, GSVIVG01033852001, GSVIVG01009889001, GSVIVG01011822001, GSVIVG01000260001, GSVIVG01019761001, GSVIVG01032549001, GSVIVG01033476001, GSVIVG01017152001, GSVIVG01016161001, GSVIVG01009589001, GSVIVG01020725001, GSVIVG01018212001, GSVIVG01028402001, GSVIVG01024682001, GSVIVG01028749001, GSVIVG01034995001, GSVIVG01021577001, GSVIVG01001413001, GSVIVG01035381001, GSVIVG01011951001, GSVIVG01025091001, GSVIVG01014480001,
GSVIVG01001307001, GSVIVG01016415001, GSVIVG01025314001, GSVIVG01038605001, GSVIVG01008707001, GSVIVG01013171001, GSVIVG01004795001, GSVIVG01036217001, GSVIVG01001446001, GSVIVG01014061001, GSVIVG01015824001, GSVIVG01011710001, GSVIVG01030058001, GSVIVG01009103001, GSVIVG01004799001, GSVIVG01016493001, GSVIVG01009276001, GSVIVG01007123001, GSVIVG01007844001, GSVIVG01010867001, GSVIVG01027631001, GSVIVG01003690001, GSVIVG01008139001, GSVIVG01009141001, GSVIVG01024167001,
GSVIVG01009850001, GSVIVG01021005001, GSVIVG01010198001, GSVIVG01036878001, GSVIVG01037328001, GSVIVG01030230001, GSVIVG01028121001, GSVIVG01016097001, GSVIVG01026180001, GSVIVG01037379001, GSVIVG01034346001, GSVIVG01003308001, GSVIVG01007572001, GSVIVG01033798001, GSVIVG01000721001, GSVIVG01030721001, GSVIVG01000943001, GSVIVG01001041001, GSVIVG01024565001, GSVIVG01009490001, GSVIVG01037738001, GSVIVG01029943001, GSVIVG01034427001, GSVIVG01019537001, GSVIVG01000173001,
GSVIVG01002863001, GSVIVG01031578001, GSVIVG01023036001, GSVIVG01029699001, GSVIVG01035030001, GSVIVG01032018001, GSVIVG01019400001, GSVIVG01003139001, GSVIVG01026482001, GSVIVG01014170001, GSVIVG01024693001, GSVIVG01022319001, GSVIVG01034193001, GSVIVG01013499001, GSVIVG01010213001, GSVIVG01024683001, GSVIVG01037594001, GSVIVG01018323001, GSVIVG01011930001, GSVIVG01008020001, GSVIVG01030628001, GSVIVG01001360001, GSVIVG01019094001, GSVIVG01016352001, GSVIVG01026222001,
GSVIVG01019396001, GSVIVG01032135001, GSVIVG01003943001, GSVIVG01002966001, GSVIVG01025214001, GSVIVG01028960001, GSVIVG01035357001, GSVIVG01004567001, GSVIVG01035062001, GSVIVG01005818001, GSVIVG01010525001, GSVIVG01008917001, GSVIVG01031229001, GSVIVG01035582001, GSVIVG01013702001, GSVIVG01037945001, GSVIVG01007533001, GSVIVG01036431001, GSVIVG01020189001, GSVIVG01019637001, GSVIVG01032642001, GSVIVG01025295001, GSVIVG01003335001, GSVIVG01014589001, GSVIVG01002962001,
GSVIVG01020284001, GSVIVG01037150001, GSVIVG01021389001, GSVIVG01024530001, GSVIVG01014303001, GSVIVG01020267001, GSVIVG01021527001, GSVIVG01011185001, GSVIVG01035507001, GSVIVG01024357001, GSVIVG01004123001, GSVIVG01009158001, GSVIVG01016372001, GSVIVG01017743001, GSVIVG01013470001, GSVIVG01028398001, GSVIVG01037795001, GSVIVG01033439001, GSVIVG01021316001, GSVIVG01026129001, GSVIVG01031396001, GSVIVG01003857001, GSVIVG01035215001, GSVIVG01037053001, GSVIVG01014125001,
GSVIVG01000525001, GSVIVG01011823001, GSVIVG01029485001, GSVIVG01000965001, GSVIVG01034674001, GSVIVG01034572001, GSVIVG01015398001, GSVIVG01004008001, GSVIVG01010700001, GSVIVG01027535001, GSVIVG01024874001, GSVIVG01017518001, GSVIVG01011064001, GSVIVG01008086001, GSVIVG01027796001, GSVIVG01031076001, GSVIVG01012710001, GSVIVG01030942001, GSVIVG01017494001, GSVIVG01010747001, GSVIVG01032180001, GSVIVG01008089001, GSVIVG01036944001, GSVIVG01022116001, GSVIVG01027840001,
GSVIVG01028051001, GSVIVG01008284001, GSVIVG01008253001, GSVIVG01024823001, GSVIVG01030771001, GSVIVG01022159001, GSVIVG01009465001, GSVIVG01012640001, GSVIVG01021507001, GSVIVG01019071001, GSVIVG01016311001, GSVIVG01011148001, GSVIVG01018316001, GSVIVG01036801001, GSVIVG01035558001, GSVIVG01000107001, GSVIVG01001332001, GSVIVG01032952001, GSVIVG01008801001, GSVIVG01011397001, GSVIVG01018123001, GSVIVG01017926001, GSVIVG01014403001, GSVIVG01024115001, GSVIVG01018814001,
GSVIVG01028079001, GSVIVG01026959001, GSVIVG01011788001, GSVIVG01015431001, GSVIVG01000669001, GSVIVG01035879001, GSVIVG01018539001, GSVIVG01018101001, GSVIVG01024378001, GSVIVG01030582001, GSVIVG01028438001, GSVIVG01005162001, GSVIVG01028241001, GSVIVG01010596001, GSVIVG01028471001, GSVIVG01019557001, GSVIVG01016386001, GSVIVG01013173001, GSVIVG01013201001, GSVIVG01007787001, GSVIVG01010060001, GSVIVG01023283001, GSVIVG01002124001, GSVIVG01034162001, GSVIVG01012185001,
GSVIVG01018844001, GSVIVG01038362001, GSVIVG01033047001, GSVIVG01007271001, GSVIVG01033413001, GSVIVG01030954001, GSVIVG01015187001, GSVIVG01031382001, GSVIVG01016538001, GSVIVG01018390001, GSVIVG01022129001, GSVIVG01028212001, GSVIVG01035915001, GSVIVG01011350001, GSVIVG01009566001, GSVIVG01005198001, GSVIVG01034133001, GSVIVG01030419001, GSVIVG01009791001, GSVIVG01034552001, GSVIVG01000219001, GSVIVG01016634001, GSVIVG01035439001, GSVIVG01012414001, GSVIVG01032598001,
GSVIVG01014970001, GSVIVG01017125001, GSVIVG01001327001, GSVIVG01038267001, GSVIVG01025419001, GSVIVG01029532001, GSVIVG01010358001, GSVIVG01017217001, GSVIVG01014470001, GSVIVG01031619001, GSVIVG01010103001, GSVIVG01023338001, GSVIVG01005344001, GSVIVG01024546001, GSVIVG01033406001, GSVIVG01006246001, GSVIVG01009124001, GSVIVG01027855001, GSVIVG01000440001, GSVIVG01013735001, GSVIVG01013084001, GSVIVG01029057001, GSVIVG01033357001, GSVIVG01019784001, GSVIVG01011160001,
GSVIVG01014695001, GSVIVG01036368001, GSVIVG01037347001, GSVIVG01036722001, GSVIVG01001091001, GSVIVG01037040001, GSVIVG01036716001, GSVIVG01009678001, GSVIVG01010928001, GSVIVG01015573001, GSVIVG01013924001, GSVIVG01009639001, GSVIVG01028719001, GSVIVG01022302001, GSVIVG01025583001, GSVIVG01023404001, GSVIVG01034502001, GSVIVG01024216001, GSVIVG01030858001, GSVIVG01017192001, GSVIVG01011738001, GSVIVG01037337001, GSVIVG01033562001, GSVIVG01019030001, GSVIVG01005301001,
GSVIVG01030139001, GSVIVG01003547001, GSVIVG01014467001, GSVIVG01020363001, GSVIVG01000906001, GSVIVG01038073001, GSVIVG01033356001, GSVIVG01008768001, GSVIVG01029076001, GSVIVG01021625001, GSVIVG01007963001, GSVIVG01011834001, GSVIVG01032097001, GSVIVG01024057001, GSVIVG01015278001, GSVIVG01000831001, GSVIVG01003501001, GSVIVG01021228001, GSVIVG01035391001, GSVIVG01025822001, GSVIVG01020177001, GSVIVG01037261001, GSVIVG01034997001, GSVIVG01015062001, GSVIVG01019261001,
GSVIVG01025493001, GSVIVG01013167001, GSVIVG01010239001, GSVIVG01035866001, GSVIVG01018801001, GSVIVG01033008001, GSVIVG01009964001, GSVIVG01027645001, GSVIVG01013824001, GSVIVG01030894001, GSVIVG01038708001, GSVIVG01017129001, GSVIVG01007982001, GSVIVG01024295001, GSVIVG01022099001, GSVIVG01016807001, GSVIVG01018261001, GSVIVG01017568001, GSVIVG01023678001, GSVIVG01010275001, GSVIVG01016585001, GSVIVG01025781001, GSVIVG01022508001, GSVIVG01013740001, GSVIVG01004382001,
GSVIVG01016703001, GSVIVG01022147001, GSVIVG01026654001, GSVIVG01011677001, GSVIVG01027099001, GSVIVG01036462001, GSVIVG01031161001, GSVIVG01032734001, GSVIVG01021437001, GSVIVG01033523001, GSVIVG01013731001, GSVIVG01013488001, GSVIVG01001148001, GSVIVG01022039001, GSVIVG01027597001, GSVIVG01032809001, GSVIVG01016504001, GSVIVG01019819001, GSVIVG01033616001, GSVIVG01003989001, GSVIVG01009150001, GSVIVG01033239001, GSVIVG01024705001, GSVIVG01037523001, GSVIVG01002819001,
GSVIVG01024469001, GSVIVG01033653001, GSVIVG01011629001, GSVIVG01016525001, GSVIVG01021379001, GSVIVG01021388001, GSVIVG01015426001, GSVIVG01032149001, GSVIVG01031224001, GSVIVG01014078001, GSVIVG01000596001, GSVIVG01011809001, GSVIVG01025126001, GSVIVG01014776001, GSVIVG01028440001, GSVIVG01032888001, GSVIVG01025709001, GSVIVG01020143001, GSVIVG01020877001, GSVIVG01031042001, GSVIVG01012212001, GSVIVG01013143001, GSVIVG01012490001, GSVIVG01030606001, GSVIVG01028930001,
GSVIVG01016128001, GSVIVG01033706001, GSVIVG01012063001, GSVIVG01008156001, GSVIVG01007924001, GSVIVG01009318001, GSVIVG01033640001, GSVIVG01028543001, GSVIVG01027629001, GSVIVG01035418001, GSVIVG01001173001, GSVIVG01032132001, GSVIVG01034334001, GSVIVG01025447001, GSVIVG01012395001, GSVIVG01014825001, GSVIVG01012027001, GSVIVG01029440001, GSVIVG01006265001, GSVIVG01004861001, GSVIVG01012006001, GSVIVG01033902001, GSVIVG01017707001, GSVIVG01038480001, GSVIVG01000026001,
GSVIVG01031153001, GSVIVG01008269001, GSVIVG01014650001, GSVIVG01035014001, GSVIVG01022370001, GSVIVG01021150001, GSVIVG01024183001, GSVIVG01028029001, GSVIVG01027164001, GSVIVG01017769001, GSVIVG01030104001, GSVIVG01010521001, GSVIVG01003609001, GSVIVG01029528001, GSVIVG01025463001, GSVIVG01008074001, GSVIVG01013678001, GSVIVG01016148001, GSVIVG01007998001, GSVIVG01000583001, GSVIVG01008644001, GSVIVG01003764001, GSVIVG01021297001, GSVIVG01032250001, GSVIVG01001129001,
GSVIVG01013726001, GSVIVG01018534001, GSVIVG01036175001, GSVIVG01027147001, GSVIVG01001373001, GSVIVG01021020001, GSVIVG01003999001, GSVIVG01006656001, GSVIVG01013288001, GSVIVG01013284001, GSVIVG01035243001, GSVIVG01015288001, GSVIVG01035321001, GSVIVG01010010001, GSVIVG01026324001, GSVIVG01009434001, GSVIVG01009872001, GSVIVG01012968001, GSVIVG01018474001, GSVIVG01034195001, GSVIVG01020579001, GSVIVG01016684001, GSVIVG01021514001, GSVIVG01007563001, GSVIVG01017663001,
GSVIVG01028306001, GSVIVG01010605001, GSVIVG01012820001, GSVIVG01026981001, GSVIVG01023366001, GSVIVG01022064001, GSVIVG01014763001, GSVIVG01020800001, GSVIVG01011740001, GSVIVG01012065001, GSVIVG01033976001, GSVIVG01015308001, GSVIVG01014206001, GSVIVG01034034001, GSVIVG01020703001, GSVIVG01006086001, GSVIVG01019448001, GSVIVG01026352001, GSVIVG01032322001, GSVIVG01011652001, GSVIVG01036009001, GSVIVG01028450001, GSVIVG01017820001, GSVIVG01009252001, GSVIVG01019461001,
GSVIVG01008339001, GSVIVG01034473001, GSVIVG01021445001, GSVIVG01013041001, GSVIVG01017044001, GSVIVG01031416001, GSVIVG01020561001, GSVIVG01010604001, GSVIVG01008234001, GSVIVG01026847001, GSVIVG01015630001, GSVIVG01022426001, GSVIVG01001154001, GSVIVG01030969001, GSVIVG01031169001, GSVIVG01030838001, GSVIVG01019388001, GSVIVG01037118001, GSVIVG01027546001, GSVIVG01028519001, GSVIVG01031795001, GSVIVG01013663001, GSVIVG01000039001, GSVIVG01026999001, GSVIVG01003415001,
GSVIVG01024461001, GSVIVG01008030001, GSVIVG01028618001, GSVIVG01004649001, GSVIVG01003133001, GSVIVG01014381001, GSVIVG01019358001, GSVIVG01000723001, GSVIVG01021719001, GSVIVG01037193001, GSVIVG01034858001, GSVIVG01016635001, GSVIVG01000108001, GSVIVG01030810001, GSVIVG01024353001, GSVIVG01003100001, GSVIVG01021415001, GSVIVG01022317001, GSVIVG01028463001, GSVIVG01024906001, GSVIVG01035304001, GSVIVG01034713001, GSVIVG01019717001, GSVIVG01015946001, GSVIVG01000580001,
GSVIVG01016788001, GSVIVG01027050001, GSVIVG01010452001, GSVIVG01008594001, GSVIVG01024519001, GSVIVG01036961001, GSVIVG01032739001, GSVIVG01006112001, GSVIVG01017304001, GSVIVG01033926001, GSVIVG01008648001, GSVIVG01027772001, GSVIVG01032872001, GSVIVG01015200001, GSVIVG01011650001, GSVIVG01022505001, GSVIVG01015222001, GSVIVG01008003001, GSVIVG01020741001, GSVIVG01014115001, GSVIVG01035174001, GSVIVG01016463001, GSVIVG01027973001, GSVIVG01035482001, GSVIVG01012210001,
GSVIVG01032777001, GSVIVG01020670001, GSVIVG01006035001, GSVIVG01030118001, GSVIVG01016261001, GSVIVG01008738001, GSVIVG01024485001, GSVIVG01008106001, GSVIVG01023339001, GSVIVG01010502001, GSVIVG01018012001, GSVIVG01034250001, GSVIVG01024445001, GSVIVG01003760001, GSVIVG01019702001, GSVIVG01032667001, GSVIVG01035543001, GSVIVG01032328001, GSVIVG01033338001, GSVIVG01018031001, GSVIVG01008527001, GSVIVG01008852001, GSVIVG01025119001, GSVIVG01011507001, GSVIVG01027232001,
GSVIVG01029860001, GSVIVG01033323001, GSVIVG01022875001, GSVIVG01018054001, GSVIVG01012856001, GSVIVG01000222001, GSVIVG01019512001, GSVIVG01013291001, GSVIVG01036937001, GSVIVG01014542001, GSVIVG01021756001, GSVIVG01000117001, GSVIVG01014258001, GSVIVG01035977001, GSVIVG01014290001, GSVIVG01036381001, GSVIVG01034146001, GSVIVG01000758001, GSVIVG01028908001, GSVIVG01003150001, GSVIVG01030269001, GSVIVG01023363001, GSVIVG01013339001, GSVIVG01037766001, GSVIVG01016478001,
GSVIVG01023232001, GSVIVG01000064001, GSVIVG01007404001, GSVIVG01022259001, GSVIVG01034612001, GSVIVG01000764001, GSVIVG01013023001, GSVIVG01029835001, GSVIVG01034665001, GSVIVG01028259001, GSVIVG01024210001, GSVIVG01022139001, GSVIVG01013190001, GSVIVG01009190001, GSVIVG01022895001, GSVIVG01032499001, GSVIVG01037760001, GSVIVG01029827001, GSVIVG01005048001, GSVIVG01013629001, GSVIVG01017534001, GSVIVG01016999001, GSVIVG01023600001, GSVIVG01009722001, GSVIVG01022002001,
GSVIVG01032649001, GSVIVG01017723001, GSVIVG01011073001, GSVIVG01016705001, GSVIVG01009427001, GSVIVG01005317001, GSVIVG01021272001, GSVIVG01021396001, GSVIVG01016867001, GSVIVG01016695001, GSVIVG01027060001, GSVIVG01011015001, GSVIVG01014120001, GSVIVG01037157001, GSVIVG01031936001, GSVIVG01003446001, GSVIVG01025100001, GSVIVG01003488001, GSVIVG01031774001, GSVIVG01018449001, GSVIVG01035337001, GSVIVG01019720001, GSVIVG01019648001, GSVIVG01003872001, GSVIVG01023978001,
GSVIVG01016236001, GSVIVG01030588001, GSVIVG01032142001, GSVIVG01036760001, GSVIVG01031135001, GSVIVG01036653001, GSVIVG01009562001, GSVIVG01022204001, GSVIVG01019558001, GSVIVG01008848001, GSVIVG01027575001, GSVIVG01026455001, GSVIVG01033793001, GSVIVG01009721001, GSVIVG01024710001, GSVIVG01029951001, GSVIVG01011020001, GSVIVG01013040001, GSVIVG01009344001, GSVIVG01027730001, GSVIVG01015482001, GSVIVG01036113001, GSVIVG01035728001, GSVIVG01008822001, GSVIVG01022528001,
GSVIVG01024970001, GSVIVG01015363001, GSVIVG01021147001, GSVIVG01013340001, GSVIVG01007812001, GSVIVG01026582001, GSVIVG01018785001, GSVIVG01013112001, GSVIVG01025724001, GSVIVG01028980001, GSVIVG01007849001, GSVIVG01018788001, GSVIVG01003118001, GSVIVG01035972001, GSVIVG01028439001, GSVIVG01033633001, GSVIVG01017629001, GSVIVG01020571001, GSVIVG01015201001, GSVIVG01011755001, GSVIVG01022076001, GSVIVG01019068001, GSVIVG01015485001, GSVIVG01025213001, GSVIVG01024052001,
GSVIVG01015603001, GSVIVG01023706001, GSVIVG01029294001, GSVIVG01003926001, GSVIVG01026546001, GSVIVG01022999001, GSVIVG01000812001, GSVIVG01034718001, GSVIVG01035925001, GSVIVG01013398001, GSVIVG01014158001, GSVIVG01036932001, GSVIVG01001049001, GSVIVG01018029001, GSVIVG01029957001, GSVIVG01029054001, GSVIVG01003670001, GSVIVG01035005001, GSVIVG01033519001, GSVIVG01028483001, GSVIVG01033545001, GSVIVG01007588001, GSVIVG01030762001, GSVIVG01020109001, GSVIVG01007944001,
GSVIVG01029865001, GSVIVG01029476001, GSVIVG01017545001, GSVIVG01036090001, GSVIVG01002954001, GSVIVG01011486001, GSVIVG01000981001, GSVIVG01027625001, GSVIVG01022217001, GSVIVG01018042001, GSVIVG01015548001, GSVIVG01010415001, GSVIVG01028485001, GSVIVG01010048001, GSVIVG01022353001, GSVIVG01009947001, GSVIVG01021502001, GSVIVG01011437001, GSVIVG01015890001, GSVIVG01010787001, GSVIVG01008404001, GSVIVG01007554001, GSVIVG01020937001, GSVIVG01006889001, GSVIVG01035145001,
GSVIVG01010181001, GSVIVG01018158001, GSVIVG01035803001, GSVIVG01000593001, GSVIVG01037749001, GSVIVG01002224001, GSVIVG01000253001, GSVIVG01001279001, GSVIVG01014713001, GSVIVG01024871001, GSVIVG01023832001, GSVIVG01006373001, GSVIVG01027307001, GSVIVG01008502001, GSVIVG01014276001, GSVIVG01006804001, GSVIVG01017972001, GSVIVG01022269001, GSVIVG01024743001, GSVIVG01019763001, GSVIVG01019685001, GSVIVG01019729001, GSVIVG01033785001, GSVIVG01024225001, GSVIVG01014866001,
GSVIVG01022876001, GSVIVG01025232001, GSVIVG01011054001, GSVIVG01018700001, GSVIVG01024950001, GSVIVG01037267001, GSVIVG01004831001, GSVIVG01008645001, GSVIVG01012495001, GSVIVG01014154001, GSVIVG01008863001, GSVIVG01020999001, GSVIVG01022545001, GSVIVG01015912001, GSVIVG01010458001, GSVIVG01029467001, GSVIVG01010126001, GSVIVG01003424001, GSVIVG01017644001, GSVIVG01024193001, GSVIVG01024202001, GSVIVG01035762001, GSVIVG01029411001, GSVIVG01007565001, GSVIVG01025188001,
GSVIVG01017829001, GSVIVG01033112001, GSVIVG01020933001, GSVIVG01035639001, GSVIVG01003705001, GSVIVG01031419001, GSVIVG01019295001, GSVIVG01021161001, GSVIVG01033102001, GSVIVG01007777001, GSVIVG01019097001, GSVIVG01001871001, GSVIVG01036428001, GSVIVG01024838001, GSVIVG01017895001, GSVIVG01020280001, GSVIVG01026014001, GSVIVG01019058001, GSVIVG01015274001, GSVIVG01025497001, GSVIVG01018757001, GSVIVG01035792001, GSVIVG01025021001, GSVIVG01018951001, GSVIVG01015287001,
GSVIVG01036911001, GSVIVG01010122001, GSVIVG01032361001, GSVIVG01021074001, GSVIVG01019645001, GSVIVG01005915001, GSVIVG01001099001, GSVIVG01008871001, GSVIVG01009797001, GSVIVG01000572001, GSVIVG01031469001, GSVIVG01024628001, GSVIVG01034119001, GSVIVG01007762001, GSVIVG01029896001, GSVIVG01020219001, GSVIVG01004007001, GSVIVG01018979001, GSVIVG01015505001, GSVIVG01012830001, GSVIVG01017816001, GSVIVG01022577001, GSVIVG01028358001, GSVIVG01019518001, GSVIVG01033434001,
GSVIVG01026077001, GSVIVG01003392001, GSVIVG01008220001, GSVIVG01023846001, GSVIVG01036468001, GSVIVG01025303001, GSVIVG01012215001, GSVIVG01027718001, GSVIVG01035060001, GSVIVG01029842001, GSVIVG01000503001, GSVIVG01000570001, GSVIVG01025246001, GSVIVG01026495001, GSVIVG01032155001, GSVIVG01029046001, GSVIVG01005924001, GSVIVG01004864001, GSVIVG01001833001, GSVIVG01025494001, GSVIVG01008424001, GSVIVG01008811001, GSVIVG01010629001, GSVIVG01036120001, GSVIVG01010856001,
GSVIVG01035442001, GSVIVG01015594001, GSVIVG01036204001, GSVIVG01007388001, GSVIVG01035984001, GSVIVG01026435001, GSVIVG01033620001, GSVIVG01035924001, GSVIVG01028904001, GSVIVG01033899001, GSVIVG01016498001, GSVIVG01030233001, GSVIVG01036525001, GSVIVG01012131001, GSVIVG01017345001, GSVIVG01006763001, GSVIVG01018865001, GSVIVG01026693001, GSVIVG01018266001, GSVIVG01009234001, GSVIVG01023660001, GSVIVG01035370001, GSVIVG01016916001, GSVIVG01018682001, GSVIVG01027045001,
GSVIVG01017794001, GSVIVG01020580001, GSVIVG01024666001, GSVIVG01036711001, GSVIVG01035865001, GSVIVG01024902001, GSVIVG01019411001, GSVIVG01023743001, GSVIVG01008615001, GSVIVG01012669001, GSVIVG01015977001, GSVIVG01024431001, GSVIVG01023032001, GSVIVG01038730001, GSVIVG01033886001, GSVIVG01037492001, GSVIVG01016850001, GSVIVG01008332001, GSVIVG01013246001, GSVIVG01024552001, GSVIVG01024833001, GSVIVG01026270001, GSVIVG01037807001, GSVIVG01036139001, GSVIVG01031371001,
GSVIVG01000227001, GSVIVG01009313001, GSVIVG01037109001, GSVIVG01033957001, GSVIVG01034672001, GSVIVG01028141001, GSVIVG01003273001, GSVIVG01035158001, GSVIVG01027440001, GSVIVG01015649001, GSVIVG01036751001, GSVIVG01023815001, GSVIVG01018942001, GSVIVG01002278001, GSVIVG01024768001, GSVIVG01028181001, GSVIVG01030755001, GSVIVG01038041001, GSVIVG01037518001, GSVIVG01025032001, GSVIVG01000354001, GSVIVG01005193001, GSVIVG01008135001, GSVIVG01018833001, GSVIVG01009843001,
GSVIVG01026207001, GSVIVG01010585001, GSVIVG01025930001, GSVIVG01025013001, GSVIVG01028236001, GSVIVG01032923001, GSVIVG01015419001, GSVIVG01012094001, GSVIVG01017543001, GSVIVG01012250001, GSVIVG01026007001, GSVIVG01025786001, GSVIVG01019660001, GSVIVG01003377001, GSVIVG01010038001, GSVIVG01009651001, GSVIVG01032534001, GSVIVG01007618001, GSVIVG01035122001, GSVIVG01033827001, GSVIVG01031163001, GSVIVG01011524001, GSVIVG01031580001, GSVIVG01037570001, GSVIVG01017318001,
GSVIVG01030113001, GSVIVG01036825001, GSVIVG01000159001, GSVIVG01002273001, GSVIVG01030488001, GSVIVG01038141001, GSVIVG01004811001, GSVIVG01015754001, GSVIVG01023343001, GSVIVG01038237001, GSVIVG01016800001, GSVIVG01015251001, GSVIVG01028623001, GSVIVG01031895001, GSVIVG01009450001, GSVIVG01031471001, GSVIVG01017938001, GSVIVG01000587001, GSVIVG01021837001, GSVIVG01032801001, GSVIVG01012838001, GSVIVG01027891001, GSVIVG01018505001, GSVIVG01019812001, GSVIVG01029332001,
GSVIVG01030440001, GSVIVG01033350001, GSVIVG01013170001, GSVIVG01008586001

Regulon: GSVIVG01009845001 targets
